MapMan bin: Protein modification > phosphorylation > protein serine/threonine phosphatase superfamily > PPP Fe-Zn-dependent phosphatase families > Shewanella-like phosphatase (SLP)
Species: Cucumis sativus L.
Database: MapMan bin assignment (PLAZA 5.0)
Identifier: 18.4.25.1.8
Parent bin: Protein modification > phosphorylation > protein serine/threonine phosphatase superfamily > PPP Fe-Zn-dependent phosphatase families

Genes assigned to this bin (2):
- CsaV3_1G036530
- CsaV3_5G030180
